Methionine biosynthesis in Aminithiophilus ramosus J.5.4.2-T.3.5.2

Genome GCF_018069705.1 (Synergistota); 4 of 10 orthologous groups present.

- ThrA, Homoserine dehydrogenase (COG0460; EC 1.1.1.3): KAR29_RS01800 (WP_274373950.1, 335 aa), KAR29_RS13085 (WP_274373435.1, 345 aa)
  (1) L-homoserine + NAD(+) = L-aspartate 4-semialdehyde + NADH + H(+). (2) L-homoserine + NADP(+) = L-aspartate 4-semialdehyde + NADPH + H(+)
- MetH1, Methionine synthase I (cobalamin-dependent), methyltransferase domain (COG0646; EC 2.1.1.13): KAR29_RS11825 (WP_311135640.1, 810 aa)
  (6S)-5-methyl-5,6,7,8-tetrahydrofolate + L-homocysteine = (6S)-5,6,7,8-tetrahydrofolate + L-methionine
- MetH2, Methionine synthase I, cobalamin-binding domain (COG1410; EC 2.1.1.13): KAR29_RS11825 (WP_311135640.1, 810 aa)
  (6S)-5-methyl-5,6,7,8-tetrahydrofolate + L-homocysteine = (6S)-5,6,7,8-tetrahydrofolate + L-methionine
- MetK, S-adenosylmethionine synthetase (COG0192; EC 2.5.1.6): KAR29_RS08900 (WP_274372648.1, 399 aa), KAR29_RS11955 (WP_274373212.1, 394 aa)
  L-methionine + ATP + H2O = S-adenosyl-L-methionine + phosphate + diphosphate
Not found in this genome: MetA (COG1897), MetC (COG0626), MET2 (COG2021), MET17 (COG2873), MetE (COG0620), MetK2 (COG1812)
